Lipopolysaccharide biosynthesis in Siphonobacter aquaeclarae

Class: Bacterial outer membrane biogenesis. Proteins placed by automatic annotation (unreviewed entries).

Member: 3-deoxy-8-phosphooctulonate synthase (EC 2.5.1.55). Genes: SAMN04488090_4296 (A0A1G9W923)
  D-arabinose 5-phosphate + phosphoenolpyruvate + H2O = 3-deoxy-alpha-D-manno-2-octulosonate-8-phosphate + phosphate [RHEA:14053]
